Regulon: MDP0000255023 targets (part 4 of 4)
Species: Malus domestica
Database: PlantRegMap
Method: promoter scan with the factor's binding motif, no further support

Genes with the motif in their promoter, continued:
MDP0000429728, MDP0000430145, MDP0000430184, MDP0000430706, MDP0000430832, MDP0000430942, MDP0000431572, MDP0000431602, MDP0000432498, MDP0000432871, MDP0000432934, MDP0000433022, MDP0000433049, MDP0000433167, MDP0000434309, MDP0000435717, MDP0000436968, MDP0000436999, MDP0000437402, MDP0000437590, MDP0000438046, MDP0000438093, MDP0000438728, MDP0000438977, MDP0000439832,
MDP0000440005, MDP0000440066, MDP0000440147, MDP0000441166, MDP0000441376, MDP0000441454, MDP0000441505, MDP0000441891, MDP0000442350, MDP0000442374, MDP0000442611, MDP0000442780, MDP0000442867, MDP0000443255, MDP0000443290, MDP0000443324, MDP0000443803, MDP0000443824, MDP0000444083, MDP0000444145, MDP0000444411, MDP0000444614, MDP0000444794, MDP0000444961, MDP0000445391,
MDP0000445410, MDP0000445821, MDP0000445844, MDP0000445973, MDP0000446270, MDP0000446336, MDP0000446914, MDP0000447214, MDP0000447286, MDP0000447975, MDP0000448256, MDP0000448827, MDP0000449130, MDP0000449247, MDP0000449345, MDP0000449352, MDP0000449918, MDP0000450460, MDP0000450601, MDP0000450792, MDP0000451172, MDP0000451860, MDP0000452125, MDP0000452432, MDP0000452499,
MDP0000452534, MDP0000452936, MDP0000453114, MDP0000453190, MDP0000453207, MDP0000454049, MDP0000454420, MDP0000454745, MDP0000455019, MDP0000455073, MDP0000455539, MDP0000455604, MDP0000455611, MDP0000455628, MDP0000455689, MDP0000456058, MDP0000456084, MDP0000456855, MDP0000457027, MDP0000457052, MDP0000457070, MDP0000457996, MDP0000458351, MDP0000458576, MDP0000459059,
MDP0000460051, MDP0000460402, MDP0000460602, MDP0000461039, MDP0000462091, MDP0000462149, MDP0000462161, MDP0000462163, MDP0000462268, MDP0000462344, MDP0000462841, MDP0000462880, MDP0000463041, MDP0000463117, MDP0000463166, MDP0000463624, MDP0000463757, MDP0000464598, MDP0000465094, MDP0000466017, MDP0000466331, MDP0000466683, MDP0000466790, MDP0000467241, MDP0000467361,
MDP0000467560, MDP0000467732, MDP0000467988, MDP0000468201, MDP0000468279, MDP0000469046, MDP0000469115, MDP0000469836, MDP0000470279, MDP0000470390, MDP0000470688, MDP0000470887, MDP0000470916, MDP0000471111, MDP0000471520, MDP0000471558, MDP0000472409, MDP0000472670, MDP0000472864, MDP0000472943, MDP0000473154, MDP0000473323, MDP0000474363, MDP0000474647, MDP0000474746,
MDP0000475501, MDP0000475729, MDP0000475754, MDP0000476668, MDP0000477220, MDP0000477364, MDP0000478243, MDP0000478464, MDP0000478512, MDP0000478638, MDP0000478657, MDP0000478750, MDP0000478954, MDP0000479177, MDP0000479478, MDP0000479546, MDP0000479652, MDP0000480497, MDP0000480605, MDP0000481284, MDP0000481448, MDP0000481590, MDP0000481610, MDP0000481698, MDP0000482030,
MDP0000482384, MDP0000482418, MDP0000482420, MDP0000482871, MDP0000482907, MDP0000482967, MDP0000483289, MDP0000483718, MDP0000483979, MDP0000484244, MDP0000484891, MDP0000484960, MDP0000485715, MDP0000485718, MDP0000486790, MDP0000486799, MDP0000487037, MDP0000487152, MDP0000487738, MDP0000487797, MDP0000488007, MDP0000488071, MDP0000488206, MDP0000488588, MDP0000489101,
MDP0000489706, MDP0000489815, MDP0000490152, MDP0000490200, MDP0000490443, MDP0000490521, MDP0000490627, MDP0000490749, MDP0000490846, MDP0000491107, MDP0000491137, MDP0000491277, MDP0000491511, MDP0000491593, MDP0000492194, MDP0000492359, MDP0000492946, MDP0000493184, MDP0000493233, MDP0000493661, MDP0000493714, MDP0000493719, MDP0000493838, MDP0000493891, MDP0000494013,
MDP0000494175, MDP0000494181, MDP0000494502, MDP0000494647, MDP0000494650, MDP0000494775, MDP0000494922, MDP0000495342, MDP0000495468, MDP0000495595, MDP0000495694, MDP0000496071, MDP0000496288, MDP0000496647, MDP0000497075, MDP0000497313, MDP0000497559, MDP0000497565, MDP0000497691, MDP0000497724, MDP0000497756, MDP0000498429, MDP0000498527, MDP0000498882, MDP0000499104,
MDP0000499187, MDP0000499284, MDP0000499606, MDP0000500157, MDP0000500503, MDP0000500656, MDP0000500658, MDP0000501204, MDP0000501350, MDP0000501473, MDP0000501865, MDP0000502284, MDP0000502392, MDP0000503275, MDP0000503736, MDP0000503774, MDP0000504079, MDP0000505290, MDP0000506346, MDP0000506753, MDP0000507001, MDP0000507003, MDP0000507674, MDP0000507950, MDP0000508660,
MDP0000508761, MDP0000508991, MDP0000509016, MDP0000509087, MDP0000509088, MDP0000509131, MDP0000509269, MDP0000509364, MDP0000509438, MDP0000509532, MDP0000510223, MDP0000510248, MDP0000510393, MDP0000510857, MDP0000511757, MDP0000511847, MDP0000512495, MDP0000512525, MDP0000512591, MDP0000512850, MDP0000513048, MDP0000513243, MDP0000513356, MDP0000513431, MDP0000513732,
MDP0000513735, MDP0000514448, MDP0000514731, MDP0000514956, MDP0000515080, MDP0000515096, MDP0000515381, MDP0000515395, MDP0000515865, MDP0000516398, MDP0000516622, MDP0000516713, MDP0000517257, MDP0000517743, MDP0000517955, MDP0000518445, MDP0000518777, MDP0000518858, MDP0000518885, MDP0000519742, MDP0000520089, MDP0000520097, MDP0000520325, MDP0000520421, MDP0000521309,
MDP0000522954, MDP0000523010, MDP0000523096, MDP0000523142, MDP0000523534, MDP0000523619, MDP0000523628, MDP0000523939, MDP0000524028, MDP0000524742, MDP0000524885, MDP0000525093, MDP0000525164, MDP0000525273, MDP0000525980, MDP0000526363, MDP0000526864, MDP0000527590, MDP0000527615, MDP0000527695, MDP0000527802, MDP0000527966, MDP0000528363, MDP0000528435, MDP0000528666,
MDP0000528857, MDP0000529203, MDP0000529682, MDP0000529903, MDP0000530525, MDP0000531275, MDP0000532022, MDP0000532327, MDP0000532379, MDP0000532449, MDP0000533067, MDP0000533239, MDP0000533370, MDP0000533373, MDP0000533790, MDP0000534116, MDP0000534175, MDP0000534197, MDP0000534490, MDP0000534726, MDP0000534780, MDP0000534808, MDP0000535127, MDP0000535151, MDP0000535412,
MDP0000535628, MDP0000536442, MDP0000537135, MDP0000537155, MDP0000537302, MDP0000537360, MDP0000538003, MDP0000538042, MDP0000538339, MDP0000539667, MDP0000540495, MDP0000540768, MDP0000541073, MDP0000542046, MDP0000542322, MDP0000542871, MDP0000542904, MDP0000542953, MDP0000543088, MDP0000543483, MDP0000543745, MDP0000543964, MDP0000544957, MDP0000545089, MDP0000545106,
MDP0000545129, MDP0000545759, MDP0000546264, MDP0000546289, MDP0000546392, MDP0000546399, MDP0000546831, MDP0000547021, MDP0000547171, MDP0000547254, MDP0000547757, MDP0000547986, MDP0000548396, MDP0000548690, MDP0000550058, MDP0000550069, MDP0000550121, MDP0000550659, MDP0000550724, MDP0000550906, MDP0000550915, MDP0000551040, MDP0000551192, MDP0000552080, MDP0000552093,
MDP0000552153, MDP0000552175, MDP0000552270, MDP0000552419, MDP0000552812, MDP0000553394, MDP0000553473, MDP0000554360, MDP0000554525, MDP0000554578, MDP0000554970, MDP0000555198, MDP0000555329, MDP0000555338, MDP0000555456, MDP0000555942, MDP0000555985, MDP0000556126, MDP0000556407, MDP0000556996, MDP0000557134, MDP0000557254, MDP0000557282, MDP0000557400, MDP0000557836,
MDP0000557870, MDP0000557876, MDP0000558717, MDP0000559292, MDP0000559463, MDP0000560571, MDP0000560645, MDP0000560705, MDP0000561040, MDP0000561059, MDP0000561228, MDP0000561267, MDP0000561399, MDP0000561932, MDP0000562093, MDP0000562114, MDP0000562874, MDP0000563385, MDP0000564334, MDP0000564427, MDP0000564884, MDP0000564897, MDP0000565338, MDP0000565402, MDP0000565846,
MDP0000566223, MDP0000566327, MDP0000566711, MDP0000567267, MDP0000568197, MDP0000568222, MDP0000568244, MDP0000568668, MDP0000568871, MDP0000568913, MDP0000569026, MDP0000569128, MDP0000569149, MDP0000569930, MDP0000570507, MDP0000570588, MDP0000570730, MDP0000570849, MDP0000570859, MDP0000571153, MDP0000571356, MDP0000571528, MDP0000571529, MDP0000572242, MDP0000572766,
MDP0000573178, MDP0000573228, MDP0000573244, MDP0000573331, MDP0000573460, MDP0000573521, MDP0000573542, MDP0000573935, MDP0000574105, MDP0000574166, MDP0000574555, MDP0000574982, MDP0000575586, MDP0000575879, MDP0000576521, MDP0000576584, MDP0000577836, MDP0000578467, MDP0000578891, MDP0000579882, MDP0000580157, MDP0000580223, MDP0000580739, MDP0000580803, MDP0000580900,
MDP0000581293, MDP0000581817, MDP0000581832, MDP0000581957, MDP0000582079, MDP0000582214, MDP0000583017, MDP0000583859, MDP0000583927, MDP0000584095, MDP0000584597, MDP0000585315, MDP0000585511, MDP0000585849, MDP0000585979, MDP0000586136, MDP0000586630, MDP0000587802, MDP0000588069, MDP0000588409, MDP0000588582, MDP0000590110, MDP0000590137, MDP0000591068, MDP0000591257,
MDP0000592071, MDP0000592295, MDP0000592803, MDP0000593150, MDP0000593225, MDP0000593502, MDP0000594281, MDP0000594906, MDP0000594960, MDP0000595295, MDP0000595477, MDP0000595826, MDP0000596566, MDP0000596814, MDP0000596991, MDP0000598637, MDP0000598998, MDP0000599603, MDP0000599993, MDP0000600023, MDP0000600058, MDP0000600063, MDP0000600531, MDP0000601072, MDP0000601632,
MDP0000601800, MDP0000602147, MDP0000602207, MDP0000602493, MDP0000602556, MDP0000602560, MDP0000602947, MDP0000603399, MDP0000603488, MDP0000603638, MDP0000604518, MDP0000604571, MDP0000604702, MDP0000604721, MDP0000605612, MDP0000605791, MDP0000605825, MDP0000605874, MDP0000606008, MDP0000606053, MDP0000606453, MDP0000606482, MDP0000606853, MDP0000606869, MDP0000607144,
MDP0000607509, MDP0000607749, MDP0000607828, MDP0000607933, MDP0000608132, MDP0000608533, MDP0000608645, MDP0000608701, MDP0000609551, MDP0000610238, MDP0000610242, MDP0000610447, MDP0000610616, MDP0000611555, MDP0000611628, MDP0000611653, MDP0000612047, MDP0000612477, MDP0000612560, MDP0000612660, MDP0000613111, MDP0000613304, MDP0000613541, MDP0000613781, MDP0000614531,
MDP0000614851, MDP0000614929, MDP0000615514, MDP0000616011, MDP0000616079, MDP0000616831, MDP0000617016, MDP0000617021, MDP0000617311, MDP0000617328, MDP0000617714, MDP0000617759, MDP0000617779, MDP0000617859, MDP0000617984, MDP0000618088, MDP0000619097, MDP0000619244, MDP0000619284, MDP0000619897, MDP0000620378, MDP0000620822, MDP0000620877, MDP0000620897, MDP0000621121,
MDP0000621181, MDP0000621193, MDP0000621904, MDP0000622177, MDP0000622600, MDP0000623034, MDP0000623269, MDP0000623330, MDP0000623905, MDP0000624350, MDP0000624364, MDP0000624367, MDP0000624766, MDP0000625181, MDP0000627820, MDP0000628093, MDP0000628105, MDP0000628303, MDP0000629109, MDP0000629440, MDP0000629486, MDP0000630323, MDP0000630328, MDP0000630439, MDP0000630545,
MDP0000630691, MDP0000631104, MDP0000631227, MDP0000631844, MDP0000632334, MDP0000632574, MDP0000632640, MDP0000632704, MDP0000633192, MDP0000633267, MDP0000633759, MDP0000634462, MDP0000635147, MDP0000635564, MDP0000635834, MDP0000636166, MDP0000636177, MDP0000636504, MDP0000636876, MDP0000637264, MDP0000637622, MDP0000637875, MDP0000637996, MDP0000638113, MDP0000638222,
MDP0000638224, MDP0000638242, MDP0000638244, MDP0000638355, MDP0000638612, MDP0000638667, MDP0000639265, MDP0000639820, MDP0000640518, MDP0000640859, MDP0000640867, MDP0000641053, MDP0000641167, MDP0000641562, MDP0000641793, MDP0000642260, MDP0000642684, MDP0000643220, MDP0000643284, MDP0000643607, MDP0000644111, MDP0000644858, MDP0000644873, MDP0000645618, MDP0000646516,
MDP0000646566, MDP0000646610, MDP0000646858, MDP0000647263, MDP0000647311, MDP0000647876, MDP0000648253, MDP0000648844, MDP0000649405, MDP0000649496, MDP0000649783, MDP0000649866, MDP0000650342, MDP0000650449, MDP0000650457, MDP0000650652, MDP0000651314, MDP0000651409, MDP0000651561, MDP0000651617, MDP0000651639, MDP0000652130, MDP0000652631, MDP0000652891, MDP0000653471,
MDP0000653472, MDP0000653902, MDP0000653931, MDP0000654223, MDP0000655868, MDP0000655909, MDP0000655948, MDP0000656112, MDP0000656642, MDP0000656794, MDP0000656987, MDP0000657055, MDP0000657132, MDP0000657507, MDP0000657852, MDP0000657861, MDP0000658191, MDP0000658711, MDP0000659367, MDP0000659459, MDP0000659511, MDP0000659634, MDP0000659822, MDP0000660290, MDP0000660494,
MDP0000661138, MDP0000661416, MDP0000661632, MDP0000661731, MDP0000661834, MDP0000661960, MDP0000662094, MDP0000662299, MDP0000662303, MDP0000662421, MDP0000662534, MDP0000662586, MDP0000662619, MDP0000662768, MDP0000662845, MDP0000662938, MDP0000662999, MDP0000663057, MDP0000663105, MDP0000663428, MDP0000663430, MDP0000663723, MDP0000664094, MDP0000664222, MDP0000664357,
MDP0000664576, MDP0000665070, MDP0000665272, MDP0000665342, MDP0000665406, MDP0000665501, MDP0000666176, MDP0000666211, MDP0000666568, MDP0000666991, MDP0000667375, MDP0000668065, MDP0000668122, MDP0000668140, MDP0000668354, MDP0000668914, MDP0000669078, MDP0000669437, MDP0000669809, MDP0000669927, MDP0000670224, MDP0000670412, MDP0000670559, MDP0000670560, MDP0000670817,
MDP0000670832, MDP0000671122, MDP0000671495, MDP0000671514, MDP0000671636, MDP0000671726, MDP0000671934, MDP0000672486, MDP0000672487, MDP0000672760, MDP0000673070, MDP0000673414, MDP0000673917, MDP0000674040, MDP0000674245, MDP0000674266, MDP0000674537, MDP0000674719, MDP0000674735, MDP0000675233, MDP0000675279, MDP0000675292, MDP0000675452, MDP0000676216, MDP0000676610,
MDP0000676644, MDP0000676720, MDP0000677634, MDP0000677637, MDP0000678279, MDP0000679370, MDP0000679678, MDP0000680017, MDP0000680057, MDP0000680059, MDP0000681002, MDP0000681060, MDP0000681168, MDP0000681569, MDP0000681768, MDP0000681963, MDP0000682035, MDP0000682227, MDP0000682570, MDP0000682739, MDP0000682951, MDP0000683535, MDP0000683814, MDP0000683899, MDP0000684281,
MDP0000684769, MDP0000684912, MDP0000685115, MDP0000685186, MDP0000685311, MDP0000685819, MDP0000686172, MDP0000686221, MDP0000686454, MDP0000686466, MDP0000686778, MDP0000687034, MDP0000687155, MDP0000687362, MDP0000687738, MDP0000687814, MDP0000688388, MDP0000688642, MDP0000689012, MDP0000689221, MDP0000689812, MDP0000689889, MDP0000690530, MDP0000690931, MDP0000690963,
MDP0000691261, MDP0000691266, MDP0000691977, MDP0000692293, MDP0000692464, MDP0000692555, MDP0000692598, MDP0000693024, MDP0000693306, MDP0000693325, MDP0000693756, MDP0000694318, MDP0000694700, MDP0000694857, MDP0000694976, MDP0000695104, MDP0000695427, MDP0000695512, MDP0000696891, MDP0000696952, MDP0000697109, MDP0000697244, MDP0000697417, MDP0000697527, MDP0000697535,
MDP0000697636, MDP0000697771, MDP0000698038, MDP0000698521, MDP0000698835, MDP0000699051, MDP0000699237, MDP0000699531, MDP0000699607, MDP0000699677, MDP0000700267, MDP0000700517, MDP0000700548, MDP0000700875, MDP0000700880, MDP0000701514, MDP0000702078, MDP0000702352, MDP0000703262, MDP0000703418, MDP0000703817, MDP0000703824, MDP0000703913, MDP0000703990, MDP0000704348,
MDP0000705032, MDP0000705110, MDP0000705244, MDP0000705510, MDP0000706155, MDP0000706379, MDP0000706530, MDP0000706548, MDP0000706741, MDP0000706980, MDP0000707005, MDP0000707036, MDP0000707164, MDP0000707440, MDP0000707712, MDP0000707767, MDP0000707824, MDP0000707914, MDP0000707978, MDP0000709153, MDP0000709421, MDP0000709523, MDP0000709635, MDP0000709648, MDP0000710259,
MDP0000710349, MDP0000710436, MDP0000710467, MDP0000711591, MDP0000711750, MDP0000711806, MDP0000711896, MDP0000712148, MDP0000712450, MDP0000713737, MDP0000714778, MDP0000715013, MDP0000715079, MDP0000715815, MDP0000716151, MDP0000716700, MDP0000716794, MDP0000717305, MDP0000717680, MDP0000718454, MDP0000718631, MDP0000719154, MDP0000719216, MDP0000719826, MDP0000719875,
MDP0000719881, MDP0000720039, MDP0000720292, MDP0000720799, MDP0000720938, MDP0000721019, MDP0000722052, MDP0000722481, MDP0000723101, MDP0000723137, MDP0000723155, MDP0000723229, MDP0000723275, MDP0000724110, MDP0000724206, MDP0000724419, MDP0000724902, MDP0000725098, MDP0000725234, MDP0000725603, MDP0000725644, MDP0000725895, MDP0000725999, MDP0000726027, MDP0000726332,
MDP0000726778, MDP0000727270, MDP0000727700, MDP0000728083, MDP0000728451, MDP0000729050, MDP0000729114, MDP0000729319, MDP0000729349, MDP0000729404, MDP0000729514, MDP0000729532, MDP0000729750, MDP0000729751, MDP0000729863, MDP0000730881, MDP0000731391, MDP0000732133, MDP0000732207, MDP0000732246, MDP0000732713, MDP0000732807, MDP0000733033, MDP0000733379, MDP0000733468,
MDP0000733524, MDP0000733703, MDP0000733745, MDP0000734304, MDP0000734554, MDP0000734600, MDP0000735335, MDP0000735408, MDP0000735747, MDP0000736683, MDP0000737014, MDP0000737171, MDP0000737690, MDP0000737765, MDP0000738080, MDP0000738420, MDP0000738532, MDP0000738610, MDP0000738870, MDP0000738871, MDP0000738937, MDP0000739955, MDP0000739957, MDP0000740927, MDP0000741407,
MDP0000741412, MDP0000742687, MDP0000743449, MDP0000743459, MDP0000743740, MDP0000743755, MDP0000744273, MDP0000744376, MDP0000744610, MDP0000744693, MDP0000745415, MDP0000745473, MDP0000745503, MDP0000745733, MDP0000746063, MDP0000746551, MDP0000746790, MDP0000747046, MDP0000747281, MDP0000747287, MDP0000747386, MDP0000747592, MDP0000747924, MDP0000748068, MDP0000748262,
MDP0000748642, MDP0000748981, MDP0000749099, MDP0000749719, MDP0000750449, MDP0000750535, MDP0000751192, MDP0000751442, MDP0000751862, MDP0000752092, MDP0000752579, MDP0000752955, MDP0000752979, MDP0000753149, MDP0000753221, MDP0000753318, MDP0000753547, MDP0000753748, MDP0000753840, MDP0000754101, MDP0000754356, MDP0000754365, MDP0000754445, MDP0000754524, MDP0000754682,
MDP0000754989, MDP0000755424, MDP0000755512, MDP0000755796, MDP0000755899, MDP0000756398, MDP0000756505, MDP0000756709, MDP0000757039, MDP0000757090, MDP0000757436, MDP0000757615, MDP0000757638, MDP0000757883, MDP0000758053, MDP0000758778, MDP0000759185, MDP0000760092, MDP0000760318, MDP0000760371, MDP0000760870, MDP0000761145, MDP0000761320, MDP0000761538, MDP0000761905,
MDP0000762267, MDP0000762392, MDP0000762447, MDP0000762624, MDP0000762703, MDP0000762736, MDP0000763225, MDP0000763453, MDP0000763693, MDP0000763731, MDP0000763738, MDP0000763960, MDP0000763968, MDP0000764137, MDP0000764434, MDP0000764996, MDP0000765438, MDP0000765711, MDP0000765922, MDP0000766241, MDP0000766317, MDP0000766517, MDP0000766592, MDP0000767171, MDP0000767179,
MDP0000768530, MDP0000768738, MDP0000768821, MDP0000769340, MDP0000769597, MDP0000769702, MDP0000769741, MDP0000769764, MDP0000769801, MDP0000770059, MDP0000770089, MDP0000770103, MDP0000770341, MDP0000770493, MDP0000770872, MDP0000770904, MDP0000771002, MDP0000771007, MDP0000771056, MDP0000771573, MDP0000771577, MDP0000771587, MDP0000771647, MDP0000771693, MDP0000771727,
MDP0000771803, MDP0000772373, MDP0000772665, MDP0000772832, MDP0000773006, MDP0000773165, MDP0000774202, MDP0000774498, MDP0000774719, MDP0000774959, MDP0000775472, MDP0000775552, MDP0000775669, MDP0000777436, MDP0000777643, MDP0000777771, MDP0000778327, MDP0000778477, MDP0000778955, MDP0000778974, MDP0000779091, MDP0000779358, MDP0000779572, MDP0000779733, MDP0000780622,
MDP0000780711, MDP0000780947, MDP0000781078, MDP0000781875, MDP0000781878, MDP0000782166, MDP0000782251, MDP0000782323, MDP0000782541, MDP0000782661, MDP0000782742, MDP0000782897, MDP0000783034, MDP0000783325, MDP0000783692, MDP0000783818, MDP0000784173, MDP0000784269, MDP0000784309, MDP0000784851, MDP0000784909, MDP0000784969, MDP0000785544, MDP0000785757, MDP0000785850,
MDP0000786110, MDP0000786165, MDP0000786181, MDP0000786306, MDP0000786331, MDP0000786461, MDP0000786851, MDP0000787172, MDP0000787725, MDP0000788155, MDP0000788655, MDP0000788664, MDP0000788686, MDP0000788964, MDP0000789039, MDP0000789055, MDP0000789121, MDP0000789719, MDP0000789750, MDP0000790026, MDP0000791089, MDP0000791092, MDP0000791232, MDP0000791730, MDP0000791959,
MDP0000792050, MDP0000792463, MDP0000792539, MDP0000792594, MDP0000793287, MDP0000793744, MDP0000793752, MDP0000794044, MDP0000794184, MDP0000794193, MDP0000794202, MDP0000794801, MDP0000795319, MDP0000795345, MDP0000795432, MDP0000795573, MDP0000795821, MDP0000796160, MDP0000796985, MDP0000797124, MDP0000797194, MDP0000797531, MDP0000797782, MDP0000798088, MDP0000798156,
MDP0000798346, MDP0000798443, MDP0000798662, MDP0000798684, MDP0000798771, MDP0000798830, MDP0000799160, MDP0000799306, MDP0000799395, MDP0000799442, MDP0000799636, MDP0000799753, MDP0000799893, MDP0000800344, MDP0000800550, MDP0000800581, MDP0000800689, MDP0000800788, MDP0000801284, MDP0000802026, MDP0000802300, MDP0000802413, MDP0000802715, MDP0000803194, MDP0000803520,
MDP0000803797, MDP0000803873, MDP0000804361, MDP0000804427, MDP0000804580, MDP0000804929, MDP0000805037, MDP0000805105, MDP0000805615, MDP0000805696, MDP0000805832, MDP0000806174, MDP0000807087, MDP0000807341, MDP0000807889, MDP0000807952, MDP0000807958, MDP0000808281, MDP0000808464, MDP0000808582, MDP0000808664, MDP0000809215, MDP0000811444, MDP0000811769, MDP0000812018,
MDP0000812209, MDP0000812223, MDP0000812560, MDP0000812621, MDP0000812854, MDP0000813267, MDP0000813339, MDP0000813996, MDP0000814798, MDP0000815303, MDP0000815644, MDP0000816012, MDP0000816018, MDP0000816382, MDP0000816968, MDP0000817278, MDP0000818140, MDP0000818374, MDP0000819240, MDP0000819275, MDP0000819499, MDP0000819543, MDP0000819660, MDP0000819805, MDP0000820525,
MDP0000821000, MDP0000821124, MDP0000821608, MDP0000821933, MDP0000821959, MDP0000822021, MDP0000822226, MDP0000822395, MDP0000822540, MDP0000822659, MDP0000823039, MDP0000823335, MDP0000823488, MDP0000823574, MDP0000823718, MDP0000823781, MDP0000824176, MDP0000824892, MDP0000824961, MDP0000825447, MDP0000825919, MDP0000826016, MDP0000826547, MDP0000826636, MDP0000826739,
MDP0000826966, MDP0000827117, MDP0000827347, MDP0000827400, MDP0000827637, MDP0000827937, MDP0000828027, MDP0000828055, MDP0000828243, MDP0000828287, MDP0000828573, MDP0000829038, MDP0000829083, MDP0000829375, MDP0000829998, MDP0000830588, MDP0000830589, MDP0000830772, MDP0000830882, MDP0000831840, MDP0000832240, MDP0000832246, MDP0000832347, MDP0000832599, MDP0000832771,
MDP0000833407, MDP0000833759, MDP0000833885, MDP0000834194, MDP0000834642, MDP0000834768, MDP0000834805, MDP0000835003, MDP0000835211, MDP0000835230, MDP0000835638, MDP0000835812, MDP0000835914, MDP0000835918, MDP0000836166, MDP0000836444, MDP0000836660, MDP0000836781, MDP0000836932, MDP0000837139, MDP0000837618, MDP0000837794, MDP0000837884, MDP0000838058, MDP0000838206,
MDP0000838358, MDP0000838737, MDP0000838937, MDP0000839235, MDP0000839291, MDP0000839828, MDP0000839853, MDP0000839889, MDP0000840014, MDP0000840360, MDP0000840421, MDP0000840674, MDP0000841540, MDP0000841642, MDP0000841703, MDP0000842120, MDP0000842137, MDP0000842296, MDP0000842644, MDP0000843015, MDP0000843352, MDP0000843691, MDP0000843744, MDP0000843767, MDP0000843800,
MDP0000843913, MDP0000843980, MDP0000844180, MDP0000844237, MDP0000844367, MDP0000844598, MDP0000844671, MDP0000844682, MDP0000845016, MDP0000845065, MDP0000845594, MDP0000846028, MDP0000846032, MDP0000846034, MDP0000846375, MDP0000846853, MDP0000846860, MDP0000847090, MDP0000847111, MDP0000847389, MDP0000847719, MDP0000847807, MDP0000848218, MDP0000848275, MDP0000848484,
MDP0000848515, MDP0000848588, MDP0000848627, MDP0000848640, MDP0000849234, MDP0000849339, MDP0000849544, MDP0000849577, MDP0000849735, MDP0000849815, MDP0000850255, MDP0000850409, MDP0000850448, MDP0000850984, MDP0000851026, MDP0000851390, MDP0000851476, MDP0000851477, MDP0000851479, MDP0000851531, MDP0000851569, MDP0000851676, MDP0000851701, MDP0000853274, MDP0000853319,
MDP0000853638, MDP0000853813, MDP0000853943, MDP0000854331, MDP0000854437, MDP0000854534, MDP0000854535, MDP0000854831, MDP0000855100, MDP0000855651, MDP0000856032, MDP0000856085, MDP0000856123, MDP0000857058, MDP0000857202, MDP0000857268, MDP0000857446, MDP0000857626, MDP0000857661, MDP0000858039, MDP0000858108, MDP0000858175, MDP0000858314, MDP0000858505, MDP0000858842,
MDP0000858898, MDP0000858983, MDP0000859052, MDP0000859227, MDP0000859326, MDP0000859587, MDP0000859597, MDP0000860613, MDP0000860630, MDP0000860850, MDP0000861320, MDP0000861390, MDP0000861858, MDP0000861901, MDP0000862090, MDP0000862418, MDP0000862488, MDP0000862950, MDP0000863026, MDP0000863249, MDP0000864511, MDP0000864575, MDP0000864633, MDP0000864658, MDP0000865313,
MDP0000865703, MDP0000865714, MDP0000865739, MDP0000866013, MDP0000866160, MDP0000866236, MDP0000866265, MDP0000866270, MDP0000866510, MDP0000866809, MDP0000867502, MDP0000867915, MDP0000868388, MDP0000868551, MDP0000869125, MDP0000869137, MDP0000869396, MDP0000869939, MDP0000869980, MDP0000870142, MDP0000870406, MDP0000870539, MDP0000870671, MDP0000870722, MDP0000870778,
MDP0000870956, MDP0000871080, MDP0000871187, MDP0000871371, MDP0000871402, MDP0000871412, MDP0000871598, MDP0000871625, MDP0000871812, MDP0000871895, MDP0000871896, MDP0000872073, MDP0000872094, MDP0000872167, MDP0000872262, MDP0000873376, MDP0000873518, MDP0000874166, MDP0000874250, MDP0000874482, MDP0000874507, MDP0000874708, MDP0000874800, MDP0000875181, MDP0000875479,
MDP0000875621, MDP0000875654, MDP0000876280, MDP0000876630, MDP0000876872, MDP0000877380, MDP0000877557, MDP0000877764, MDP0000878006, MDP0000878079, MDP0000878094, MDP0000878404, MDP0000878701, MDP0000878831, MDP0000879104, MDP0000879759, MDP0000879912, MDP0000879957, MDP0000880252, MDP0000880799, MDP0000881125, MDP0000881442, MDP0000881537, MDP0000881951, MDP0000882156,
MDP0000882683, MDP0000882701, MDP0000883227, MDP0000884313, MDP0000884343, MDP0000884408, MDP0000885425, MDP0000885462, MDP0000885511, MDP0000885773, MDP0000886270, MDP0000886327, MDP0000886460, MDP0000886612, MDP0000886876, MDP0000887072, MDP0000887093, MDP0000887395, MDP0000887474, MDP0000887896, MDP0000888095, MDP0000888328, MDP0000889413, MDP0000889536, MDP0000890106,
MDP0000890692, MDP0000890854, MDP0000891068, MDP0000891103, MDP0000891555, MDP0000891556, MDP0000891623, MDP0000891698, MDP0000891753, MDP0000892318, MDP0000893044, MDP0000893074, MDP0000893454, MDP0000893502, MDP0000893755, MDP0000893993, MDP0000894041, MDP0000894204, MDP0000894344, MDP0000895151, MDP0000895282, MDP0000895313, MDP0000895344, MDP0000895392, MDP0000895514,
MDP0000895592, MDP0000895624, MDP0000896053, MDP0000896377, MDP0000896455, MDP0000896503, MDP0000896593, MDP0000897125, MDP0000897253, MDP0000897274, MDP0000897504, MDP0000897645, MDP0000897676, MDP0000897681, MDP0000898074, MDP0000898292, MDP0000898325, MDP0000898423, MDP0000898514, MDP0000898556, MDP0000898700, MDP0000899100, MDP0000899294, MDP0000899297, MDP0000899331,
MDP0000899407, MDP0000899413, MDP0000899916, MDP0000900345, MDP0000901134, MDP0000901201, MDP0000901379, MDP0000901478, MDP0000902050, MDP0000902119, MDP0000902121, MDP0000902209, MDP0000902338, MDP0000902533, MDP0000902760, MDP0000903083, MDP0000903265, MDP0000903511, MDP0000904151, MDP0000904532, MDP0000904673, MDP0000904826, MDP0000904990, MDP0000905145, MDP0000905253,
MDP0000905414, MDP0000905605, MDP0000905888, MDP0000906082, MDP0000906098, MDP0000906349, MDP0000906581, MDP0000906648, MDP0000907313, MDP0000907447, MDP0000907499, MDP0000907712, MDP0000907782, MDP0000908041, MDP0000908071, MDP0000908231, MDP0000908305, MDP0000908467, MDP0000908645, MDP0000908853, MDP0000908953, MDP0000909034, MDP0000909037, MDP0000909091, MDP0000909179,
MDP0000909697, MDP0000909874, MDP0000909888, MDP0000909996, MDP0000910106, MDP0000910211, MDP0000910257, MDP0000910279, MDP0000910440, MDP0000910487, MDP0000910561, MDP0000910638, MDP0000910648, MDP0000910670, MDP0000910939, MDP0000911003, MDP0000911085, MDP0000911132, MDP0000911385, MDP0000911918, MDP0000911955, MDP0000911962, MDP0000912039, MDP0000912081, MDP0000912127,
MDP0000912164, MDP0000912256, MDP0000912491, MDP0000912900, MDP0000913810, MDP0000914856, MDP0000915256, MDP0000915514, MDP0000915931, MDP0000915989, MDP0000916623, MDP0000916647, MDP0000916669, MDP0000916781, MDP0000916788, MDP0000917037, MDP0000917175, MDP0000917324, MDP0000917513, MDP0000917573, MDP0000917866, MDP0000918472, MDP0000918514, MDP0000918764, MDP0000918876,
MDP0000919667, MDP0000919982, MDP0000920535, MDP0000920996, MDP0000921033, MDP0000921426, MDP0000921896, MDP0000922141, MDP0000922391, MDP0000922476, MDP0000922701, MDP0000922717, MDP0000922840, MDP0000922876, MDP0000923102, MDP0000923167, MDP0000923329, MDP0000923670, MDP0000923760, MDP0000924756, MDP0000924905, MDP0000924974, MDP0000924977, MDP0000925426, MDP0000925711,
MDP0000925901, MDP0000925910, MDP0000926265, MDP0000926492, MDP0000926697, MDP0000926809, MDP0000927584, MDP0000927700, MDP0000927779, MDP0000927934, MDP0000928034, MDP0000928291, MDP0000928608, MDP0000928674, MDP0000928741, MDP0000929168, MDP0000929213, MDP0000929259, MDP0000929321, MDP0000929417, MDP0000929983, MDP0000930289, MDP0000930401, MDP0000930669, MDP0000930859,
MDP0000930907, MDP0000930936, MDP0000931030, MDP0000931048, MDP0000931057, MDP0000931096, MDP0000931266, MDP0000931878, MDP0000932255, MDP0000932292, MDP0000932518, MDP0000932845, MDP0000932976, MDP0000933119, MDP0000933319, MDP0000933329, MDP0000933387, MDP0000933461, MDP0000933477, MDP0000933660, MDP0000933936, MDP0000933945, MDP0000934048, MDP0000934542, MDP0000934607,
MDP0000934816, MDP0000934901, MDP0000935390, MDP0000935651, MDP0000935660, MDP0000935996, MDP0000936159, MDP0000936179, MDP0000936573, MDP0000936776, MDP0000937158, MDP0000937252, MDP0000937404, MDP0000938038, MDP0000938427, MDP0000938713, MDP0000938922, MDP0000938928, MDP0000939172, MDP0000939266, MDP0000939408, MDP0000939414, MDP0000939744, MDP0000939914, MDP0000939920,
MDP0000940073, MDP0000940179, MDP0000940742, MDP0000940828, MDP0000940869, MDP0000941174, MDP0000941521, MDP0000941839, MDP0000941863, MDP0000941885, MDP0000941928, MDP0000941955, MDP0000942136, MDP0000942663, MDP0000942678, MDP0000943081, MDP0000943252, MDP0000943296, MDP0000943790, MDP0000945492, MDP0000945689, MDP0000945841, MDP0000946091, MDP0000946260, MDP0000946278,
MDP0000946376, MDP0000946445, MDP0000946475, MDP0000946532, MDP0000946683, MDP0000946923, MDP0000946984, MDP0000946987, MDP0000947031, MDP0000947249, MDP0000947449, MDP0000948242, MDP0000948331, MDP0000948404, MDP0000948518, MDP0000949534, MDP0000950316, MDP0000950353, MDP0000950533, MDP0000950987, MDP0000950997, MDP0000950999, MDP0000951028, MDP0000951190, MDP0000951203,
MDP0000951215, MDP0000951420, MDP0000951615, MDP0000951848, MDP0000951901
